glutathione redox reactions I

Organism: Sorghum bicolor
Source: SorghumCyc 1.0.1 (computationally predicted pathway/genome database)

Identifier: PWY-4081
Pathway class: Reductant Biosynthesis
Expected taxonomic range: Bacteria; Eukaryota
Evidence: computational

Steps:
1. H2O2 + 2 glutathione => glutathione disulfide + 2 H2O (EC 1.11.1.9; GLUTATHIONE-PEROXIDASE-RXN)
   enzyme: glutathione peroxidase 3, mitochondrial precursor, putative, expressed, encoded by Sb0010s007790.1 (SB0010S007790.1), Sb10g005820.1 (SB10G005820.1), Sb06g024920.1 (SB06G024920.1), Sb06g033440.1 (SB06G033440.1), Sb01g035940.1 (SB01G035940.1), Sb04g032520.1 (SB04G032520.1)
   enzyme: glutathione peroxidase 4, putative, expressed, encoded by Sb01g034870.1 (SB01G034870.1), Sb01g034870.2 (SB01G034870.2)
   follows step 3
2. 2 glutathione + a lipid hydroperoxide => glutathione disulfide + lipid + 2 H2O (EC 1.11.1.12; 1.11.1.12-RXN)
   no enzyme is linked to this step in the database
   follows step 3
3. glutathione disulfide + NADPH + H+ => 2 glutathione + NADP+ (EC 1.8.1.7; GLUTATHIONE-REDUCT-NADPH-RXN)
   enzyme: glutathione reductase, cytosolic, putative, expressed, encoded by Sb01g046260.1 (SB01G046260.1), Sb01g021980.1 (SB01G021980.1), Sb04g036870.1 (SB04G036870.1), Sb04g036870.2 (SB04G036870.2)
   follows step 1

Genes (12): Sb0010s007790.1, Sb10g005820.1, Sb06g024920.1, Sb06g033440.1, Sb01g034870.1, Sb01g034870.2, Sb01g035940.1, Sb04g032520.1, Sb01g046260.1, Sb01g021980.1, Sb04g036870.1, Sb04g036870.2
